Carbohydrate-active enzymes of one genome, by CAZy family (locus or protein name [GenBank protein]).
Glycoside Hydrolases (GH) in 13 proteins; GlycosylTransferases (GT) in 25 proteins; Carbohydrate Esterases (CE) in 2 proteins; Carbohydrate-Binding Modules (CBM) in 3 proteins

GH4
  MUA33_12190 [UXS29189.1]
GH13
  MUA33_12015 (TreC) [UXS29156.1]
  MUA33_00640 [UXS29382.1]
GH20
  MUA33_00840 (fragment) [UXS29419.1]
  MUA33_00845 (fragment) [UXS29420.1]
GH29
  MUA33_01955 [UXS29610.1]
GH32
  MUA33_04225 [UXS30023.1]
GH35
  MUA33_00730 [UXS29398.1]
GH73
  MUA33_01615 [UXS29551.1]
  MUA33_02835 [UXS29774.1]
  MUA33_09380 [UXS28686.1]
  MUA33_05655 [UXS30258.1]
GHnc
  MUA33_01905 [UXS29601.1]
GT2
  MUA33_00865 (IcaA) [UXS29424.1]
  MUA33_01690 [UXS30435.1]
  MUA33_01695 [UXS29563.1]
  MUA33_10635 [UXS28916.1]
  MUA33_09340 [UXS28679.1]
GT4
  MUA33_07225 (BshA) [UXS28291.1]
  MUA33_09310 [UXS28673.1]
  MUA33_01340 [UXS29503.1]
  MUA33_02500 [UXS29712.1]
  MUA33_01710 [UXS29566.1]
  MUA33_01700 [UXS29564.1]
  MUA33_00490 (GtfA) [UXS29355.1]
GT8
  MUA33_01120 (GtfB) [UXS29467.1]
  MUA33_00495 (GtfB) [UXS29356.1]
GT26
  MUA33_10985 [UXS28984.1]
GT28
  MUA33_09595 [UXS28724.1]
  MUA33_07385 [UXS28320.1]
GT51
  MUA33_04645 (SgtB) [UXS30101.1]
  MUA33_07265 [UXS28299.1]
  MUA33_05855 [UXS30297.1]
GT119
  MUA33_04010 [UXS29987.1]
  MUA33_08975 [UXS28615.1]
GTnc
  MUA33_10680 [UXS28925.1]
GTnc+GT4
  MUA33_09325 [UXS28676.1]
CE4
  MUA33_00855 (IcaB) [UXS29422.1]
CE9
  MUA33_00755 (NagA) [UXS29403.1]
CBM50
  MUA33_07115 (EbpS) [UXS28271.1]
CBM50+CBM50
  MUA33_10845 [UXS28956.1]
CBM50+CBM50+CBM50
  MUA33_12080 [UXS29168.1]

Name of this entry: Staphylococcus delphini IVB6222.